Organism: Gallus gallus

Ligands in cell-cell communication lists:
1. F2: listed by ConnectomeDB2025; inferred from the human pair; PMID 12732212

Receptor: F2RL2